Phosphatidylglycerol biosynthesis in Psychrobacter piscatorii

Class: Phospholipid metabolism. Proteins placed by automatic annotation (unreviewed entries).

Sub-pathway: phosphatidylglycerol from CDP-diacylglycerol
Step 2 of 2: phosphatidylglycerophosphatase (EC 3.1.3.27). Genes: AS194_00040 (A0A0T6DUZ2)
  a 1,2-diacyl-sn-glycero-3-phospho-(1'-sn-glycero-3'-phosphate) + H2O = a 1,2-diacyl-sn-glycero-3-phospho-(1'-sn-glycerol) + phosphate [RHEA:33751]
